Pathway: One carbon pool by folate - Melissococcus plutonius ATCC 35311
KEGG pathway mps00670
Organism: Melissococcus plutonius ATCC 35311 (Prokaryotes > Bacteria > Bacilli > Melissococcus)
Genes are placed on KEGG's reference pathway by orthology. The organism may not use every step.
Class: Metabolism > Metabolism of cofactors and vitamins

[C1-unit interconversion, prokaryotes (module M00140, complete in this genome)]
1. Tetrahydrofolate <=> 5,10-Methylenetetrahydrofolate. 5,10-Methylenetetrahydrofolate + Glycine + H2O <=> Tetrahydrofolate + L-Serine (R00945, EC 2.1.2.1). Catalysed by glycine hydroxymethyltransferase: MPTP_1543.
2. 5,10-Methylenetetrahydrofolate <=> 5,10-Methenyltetrahydrofolate. 5,10-Methylenetetrahydrofolate + NADP+ <=> 5,10-Methenyltetrahydrofolate + NADPH (R01220, EC 1.5.1.5). Catalysed by methylenetetrahydrofolate dehydrogenase (NADP+) / methenyltetrahydrofolate cyclohydrolase: MPTP_0756.
3. 5,10-Methenyltetrahydrofolate <=> 10-Formyltetrahydrofolate. 5,10-Methenyltetrahydrofolate + H2O <=> 10-Formyltetrahydrofolate + H+ (R01655, EC 3.5.4.9). Catalysed by methylenetetrahydrofolate dehydrogenase (NADP+) / methenyltetrahydrofolate cyclohydrolase: MPTP_0756.
4. 10-Formyltetrahydrofolate <=> Tetrahydrofolate. Tetrahydrofolate + Formate + ATP <=> ADP + Orthophosphate + 10-Formyltetrahydrofolate (R00943, EC 6.3.4.3). Catalysed by formate--tetrahydrofolate ligase: MPTP_1168.

[Further reactions]
5,10-Methylenetetrahydrofolate <=> Dihydrofolate. dUMP + 5,10-Methylenetetrahydrofolate <=> Dihydrofolate + dTMP (R02101, EC 2.1.1.45). Catalysed by thymidylate synthase: MPTP_1080.
Dihydrofolate <=> Tetrahydrofolate. Tetrahydrofolate + NAD+ <=> Dihydrofolate + NADH + H+ (R00936, EC 1.5.1.3). Catalysed by dihydrofolate reductase: MPTP_1081.
Dihydrofolate <=> Tetrahydrofolate. Tetrahydrofolate + NADP+ <=> Dihydrofolate + NADPH + H+ (R00939, EC 1.5.1.3). Catalysed by dihydrofolate reductase: MPTP_1081.
Folinic acid => 5,10-Methenyltetrahydrofolate. ATP + Folinic acid + H+ <=> ADP + Orthophosphate + 5,10-Methenyltetrahydrofolate (R02301, EC 6.3.3.2). Catalysed by 5-formyltetrahydrofolate cyclo-ligase: MPTP_0600.
5,10-Methenyltetrahydrofolate => Tetrahydrofolate. 5'-Phosphoribosylglycinamide + 5,10-Methenyltetrahydrofolate + H2O <=> 5'-Phosphoribosyl-N-formylglycinamide + Tetrahydrofolate (R04326, EC 2.1.2.2). Catalysed by phosphoribosylglycinamide formyltransferase 1: MPTP_1351.
10-Formyltetrahydrofolate => Tetrahydrofolate. L-Methionyl-tRNA + 10-Formyltetrahydrofolate <=> Tetrahydrofolate + N-Formylmethionyl-tRNA (R03940, EC 2.1.2.9). Catalysed by methionyl-tRNA formyltransferase: MPTP_0246.
10-Formyltetrahydrofolate <=> Tetrahydrofolate. 10-Formyltetrahydrofolate + 5'-Phosphoribosylglycinamide <=> Tetrahydrofolate + 5'-Phosphoribosyl-N-formylglycinamide (R04325, EC 2.1.2.2). Catalysed by phosphoribosylglycinamide formyltransferase 1: MPTP_1351.
10-Formyltetrahydrofolate <=> Tetrahydrofolate. 10-Formyltetrahydrofolate + 1-(5'-Phosphoribosyl)-5-amino-4-imidazolecarboxamide <=> Tetrahydrofolate + 1-(5'-Phosphoribosyl)-5-formamido-4-imidazolecarboxamide (R04560, EC 2.1.2.3). Catalysed by phosphoribosylaminoimidazolecarboxamide formyltransferase / IMP cyclohydrolase: MPTP_1350.
Folate => Tetrahydrofolate. Tetrahydrofolate + 2 NAD+ <=> Folate + 2 NADH + 2 H+ (R00937, EC 1.5.1.3). Catalysed by dihydrofolate reductase: MPTP_1081.
Folate => Tetrahydrofolate. Tetrahydrofolate + 2 NADP+ <=> Folate + 2 NADPH + 2 H+ (R00940, EC 1.5.1.3). Catalysed by dihydrofolate reductase: MPTP_1081.
Folate <=> Dihydrofolate. Dihydrofolate + NAD+ <=> Folate + NADH + H+ (R02235, EC 1.5.1.3). Catalysed by dihydrofolate reductase: MPTP_1081.
Folate <=> Dihydrofolate. Dihydrofolate + NADP+ <=> Folate + NADPH + H+ (R02236, EC 1.5.1.3). Catalysed by dihydrofolate reductase: MPTP_1081.

[Modules complete in this genome]
C1-unit interconversion, prokaryotes (M00140)
